5-phospho-alpha-D-ribose 1-diphosphate biosynthesis in Thioploca ingrica

Class: Metabolic intermediate biosynthesis. Proteins placed by automatic annotation (unreviewed entries).

Sub-pathway: 5-phospho-alpha-D-ribose 1-diphosphate from D-ribose 5-phosphate (route I)
Step 1 of 1: ribose-phosphate diphosphokinase (EC 2.7.6.1). Genes: prs (THII_2308, A0A090AMR6)
  D-ribose 5-phosphate + ATP = 5-phospho-alpha-D-ribose 1-diphosphate + AMP + H(+) [RHEA:15609]
